Ectoine biosynthesis in Veronia nyctiphanis

Class: Amine and polyamine biosynthesis. Proteins placed by automatic annotation (unreviewed entries).

Sub-pathway: L-ectoine from L-aspartate 4-semialdehyde
Step 1 of 3: diaminobutyrate--2-oxoglutarate transaminase (EC 2.6.1.76). Genes: ectB (CS022_13340, A0A4Q0YPG1)
  L-2,4-diaminobutanoate + 2-oxoglutarate = L-aspartate 4-semialdehyde + L-glutamate [RHEA:11160]
Step 2 of 3: diaminobutyrate acetyltransferase (EC 2.3.1.178). Genes: ectA (CS022_13345, A0A4Q0YQM5)
  L-2,4-diaminobutanoate + acetyl-CoA = (2S)-4-acetamido-2-aminobutanoate + CoA + H(+) [RHEA:16901]
Step 3 of 3: ectoine synthase (EC 4.2.1.108). Genes: ectC (CS022_13335, A0A4Q0YQI2)
  (2S)-4-acetamido-2-aminobutanoate = L-ectoine + H2O [RHEA:17281]
